MapMan bin: Cell wall organisation > hemicellulose > arabinogalactan > modification > beta-1,3-galactosidase (GH43)
Species: Glycine max
Database: MapMan bin assignment (MapMan store resource 533)
Identifier: 21.2.5.2.1
Parent bin: Cell wall organisation > hemicellulose > arabinogalactan > modification

Genes assigned to this bin (4):
- LOC100782607 (uncharacterized LOC100782607)
- LOC100813539 (uncharacterized LOC100813539)
- LOC100775557 (uncharacterized LOC100775557)
- glyma.05g105700
